Valine, leucine, and isoleucine metabolism in Streptomyces rimosus subsp rimosus NRRL ISP 5260
Subsystem of EMBL GEMs Streptomyces rimosus subsp rimosus NRRL ISP 5260, a genome-scale metabolic model of Streptomyces rimosus subsp rimosus NRRL ISP 5260. It holds 21 reactions and 22 genes.
The model file names no subsystems; reactions are grouped by the subsystem or pathway that their identifiers have in BiGG, VMH, KEGG or MetaCyc, so a group may be only a fragment of its pathway.

- H2O + (S)-3-Hydroxyisobutyryl-CoA => CoA + H+ + 3-Hydroxy-2-methylpropanoate in the cytosol. 3-hydroxyisobutyryl-CoA hydrolase (EC 3.1.2.4), no gene assigned.
- NAD+ + 3-Hydroxy-2-methylpropanoate => H+ + NADH + (S)-Methylmalonate semialdehyde in the cytosol. 3-hydroxyisobutyrate dehydrogenase (EC 1.1.1.35), encoded by WP_003981097.1.
- O2 + 2 Isobutyryl-CoA => 2 H2O + 2 2-Methylprop-2-enoyl-CoA in the cytosol. Acyl CoA dehydrogenase  isobutyryl CoA (EC 1.3.99.2), encoded by WP_003983279.1 or WP_030178492.1.
- (R)-2,3-Dihydroxy-3-methylbutanoate => 3-Methyl-2-oxobutanoate + H2O in the cytosol. Dihydroxy-acid dehydratase (2,3-dihydroxy-3-methylbutanoate) (EC 4.2.1.9), encoded by WP_003983003.1.
- 3-Methyl-2-oxobutanoate + Acetyl-CoA + H2O => 3-Carboxy-3-hydroxy-4-methylpentanoate + CoA + H+ in the cytosol. 2-isopropylmalate synthase (EC 2.3.3.13), encoded by WP_003980755.1 or WP_003985218.1 or WP_031007129.1.
- 2-Isopropylmaleate + H2O <=> 3-Carboxy-3-hydroxy-4-methylpentanoate in the cytosol. 2-isopropylmalate hydratase (EC 4.2.1.33), encoded by WP_003984707.1 and WP_003984708.1.
- H2O + NAD+ + L-Valine <=> 3-Methyl-2-oxobutanoate + H+ + NADH + Ammonium in the cytosol. Valine dehydrogenase (EC 1.4.1.23, 1.4.1.9), encoded by WP_003980575.1.
- 2-Oxoglutarate + L-Valine <=> 3-Methyl-2-oxobutanoate + L-Glutamate in the cytosol. Valine transaminase (EC 2.6.1.6), encoded by WP_003985223.1 or WP_003986846.1.
- 3-Methyl-2-oxobutanoate + L-Alanine => Pyruvate + L-Valine in the cytosol. Valine-pyruvate aminotransferase (EC 2.6.1.66), encoded by WP_078575380.1.
- 2-Oxobutanoate + H+ + Pyruvate => (S)-2-Aceto-2-hydroxybutanoate + CO2 in the cytosol. 2-aceto-2-hydroxybutanoate synthase (EC 2.2.1.6), no gene assigned.
- (S)-2-Aceto-2-hydroxybutanoate + H+ + NADPH <=> (R)-2,3-Dihydroxy-3-methylpentanoate + NADP+ in the cytosol. Ketol-acid reductoisomerase (2-Acetolactate) (EC 1.1.1.86), encoded by WP_030179085.1.
- (R)-2,3-Dihydroxy-3-methylpentanoate => (S)-3-Methyl-2-oxopentanoate + H2O in the cytosol. Dihydroxy-acid dehydratase (2,3-dihydroxy-3-methylpentanoate) (EC 4.2.1.9), encoded by WP_003983003.1.
- 2-Oxoglutarate + L-Isoleucine <=> (S)-3-Methyl-2-oxopentanoate + L-Glutamate in the cytosol. Isoleucine transaminase (EC 2.6.1.42), encoded by WP_003985223.1 or WP_003986846.1.
- 2-Oxoglutarate + L-Leucine <=> 4-Methyl-2-oxopentanoate + L-Glutamate in the cytosol. Leucine transaminase (EC 2.6.1.67), encoded by WP_003985223.1 or WP_003986846.1.
- H2O + L-Leucine + NAD+ <=> 4-Methyl-2-oxopentanoate + H+ + NADH + Ammonium in the cytosol. L leucine dehydrogenase (EC 1.4.1.9), encoded by WP_003980575.1.
- H+ + 2 Pyruvate => (S)-2-Acetolactate + CO2 in the cytosol. Acetolactate synthase (EC 2.2.1.6), encoded by WP_003981568.1 or (WP_003986032.1 and WP_003986033.1) or (WP_003986033.1 and WP_030185197.1).
- (R)-2,3-Dihydroxy-3-methylbutanoate + NADP+ <=> (S)-2-Acetolactate + H+ + NADPH in the cytosol. Ketol-acid reductoisomerase (2,3-dihydroxy-3-methylbutanoate) (EC 1.1.1.86), encoded by WP_030179085.1.
- 3-Carboxy-2-hydroxy-4-methylpentanoate + NAD+ => 3-Carboxy-4-methyl-2-oxopentanoate + H+ + NADH in the cytosol. 3-isopropylmalate dehydrogenase (EC 1.1.1.85), encoded by WP_003985224.1.
- 3-Carboxy-4-methyl-2-oxopentanoate + H+ => 4-Methyl-2-oxopentanoate + CO2 in the cytosol. 2-Oxo-4-methyl-3-carboxypentanoate decarboxylation (EC 1.1.1.85), spontaneous (no gene).
- 3-Carboxy-2-hydroxy-4-methylpentanoate <=> 2-Isopropylmaleate + H2O in the cytosol. 3-isopropylmalate dehydratase (EC 4.2.1.33), encoded by WP_003984707.1 and WP_003984708.1.
- L-Threonine => 2-Oxobutanoate + Ammonium in the cytosol. L-threonine deaminase (EC 4.3.1.19), encoded by WP_003981947.1 or WP_003986058.1 or WP_003986864.1.